Organism: Ohtaekwangia koreensis. Proteins placed by automatic annotation (unreviewed entries).

Sub-pathway: (R)-pantoate from 3-methyl-2-oxobutanoate
Step 1 of 2: 3-methyl-2-oxobutanoate hydroxymethyltransferase (EC 2.1.2.11). Genes: panB (SAMN05660236_3550, A0A1T5LNY9)
  (6R)-5,10-methylene-5,6,7,8-tetrahydrofolate + 3-methyl-2-oxobutanoate + H2O = 2-dehydropantoate + (6S)-5,6,7,8-tetrahydrofolate [RHEA:11824]
Step 2 of 2: 2-dehydropantoate 2-reductase (EC 1.1.1.169). Genes: SAMN05660236_2382 (A0A1T5KNY4)
  (R)-pantoate + NADP(+) = 2-dehydropantoate + NADPH + H(+) [RHEA:16233]

Sub-pathway: beta-alanine from L-aspartate
Step 1 of 1: aspartate 1-decarboxylase (EC 4.1.1.11). Genes: panD (SAMN05660236_2991, A0A1T5LD91)
  L-aspartate + H(+) = beta-alanine + CO2 [RHEA:19497]

Sub-pathway: (R)-pantothenate from (R)-pantoate and beta-alanine
Step 1 of 1: pantoate--beta-alanine ligase (AMP-forming) (EC 6.3.2.1). Genes: panC (SAMN05660236_2990, A0A1T5LDW4)
  (R)-pantoate + beta-alanine + ATP = (R)-pantothenate + AMP + diphosphate + H(+) [RHEA:10912]

Pathway: (R)-pantothenate biosynthesis (cofactor biosynthesis) in Ohtaekwangia koreensis.
